Organism: Cryptococcus deneoformans JEC21. Proteins placed by automatic annotation (unreviewed entries).

Other members. Genes: CNN01640 (Q5K700)

Pathway: D-erythroascorbate biosynthesis (cofactor biosynthesis) in Cryptococcus deneoformans JEC21.
